FAD biosynthesis in Anaerotignum lactatifermentans DSM 14214

Class: Cofactor biosynthesis. Proteins placed by automatic annotation (unreviewed entries).

Sub-pathway: FAD from FMN
Step 1 of 1: FAD synthase (EC 2.7.7.2); riboflavin kinase (EC 2.7.1.26). Genes: SAMN02745138_01418 (A0A1M6QVG8)
  FMN + ATP + H(+) = FAD + diphosphate [RHEA:17237]
  riboflavin + ATP = FMN + ADP + H(+) [RHEA:14357]
